Organism: Selaginella moellendorffii
Source: MapMan bin assignment (PLAZA 5.0)

Genes assigned to this bin (3):
- SMO119G0388
- SMO115G0092
- SMO119G0284

MapMan bin: Protein biosynthesis > translation elongation > eEF1 aminoacyl-tRNA binding factor activity > aminoacyl-tRNA binding factor (eEF1A)
Identifier: 17.5.1.1
Parent bin: Protein biosynthesis > translation elongation > eEF1 aminoacyl-tRNA binding factor activity
